Pathway: Valine, leucine and isoleucine degradation - Janibacter sp. YB324
KEGG pathway jay00280
Organism: Janibacter sp. YB324 (Prokaryotes > Bacteria > Actinomycetota > Janibacter)
The steps and any description are KEGG's general ones. This genome's genes are matched to them by orthology.
Only part of this genome's gene assignments is listed here.
Class: Metabolism > Amino acid metabolism

Propanoyl-CoA metabolism, propanoyl-CoA => succinyl-CoA (module M00741, complete in this genome)
(1) Propanoyl-CoA => (S)-Methylmalonyl-CoA. ATP + Propanoyl-CoA + HCO3- <=> ADP + Orthophosphate + (S)-Methylmalonyl-CoA (R01859, EC 6.4.1.3). Catalysed by acetyl-CoA/propionyl-CoA/long-chain acyl-CoA carboxylase, biotin carboxylase, biotin carboxyl carrier protein: H7A72_11665; acetyl-CoA/propionyl-CoA carboxylase carboxyl transferase subunit: H7A72_09445; propionyl-CoA/long-chain acyl-CoA carboxylase carboxyl transferase subunit: H7A72_11555.
(2) (S)-Methylmalonyl-CoA <=> (R)-Methylmalonyl-CoA. (R)-Methylmalonyl-CoA <=> (S)-Methylmalonyl-CoA (R02765, EC 5.1.99.1). Catalysed by methylmalonyl-CoA/ethylmalonyl-CoA epimerase: mce (H7A72_04315).
(3) (R)-Methylmalonyl-CoA <=> Succinyl-CoA (R00833, EC 5.4.99.2). Catalysed by methylmalonyl-CoA mutase: H7A72_02960, scpA (H7A72_02965).

Leucine degradation, leucine => acetoacetate + acetyl-CoA (module M00036, partly present)
(1) L-Leucine <=> 4-Methyl-2-oxopentanoate. L-Leucine + 2-Oxoglutarate <=> 4-Methyl-2-oxopentanoate + L-Glutamate (R01090, EC 2.6.1.42). Catalysed by branched-chain amino acid aminotransferase: H7A72_04640, H7A72_07130.
(2) 4-Methyl-2-oxopentanoate + Enzyme N6-(lipoyl)lysine => [Dihydrolipoyllysine-residue (2-methylpropanoyl)transferase] S-(3-methylbutanoyl)dihydrolipoyllysine. 4-Methyl-2-oxopentanoate + Thiamin diphosphate <=> 3-Methyl-1-hydroxybutyl-ThPP + CO2 (R07601, EC 1.2.4.4). Catalysed by 2-oxoisovalerate dehydrogenase E1 component subunit alpha: pdhA (H7A72_14310); 2-oxoisovalerate dehydrogenase E1 component subunit beta: H7A72_14305. Then: 3-Methyl-1-hydroxybutyl-ThPP + Enzyme N6-(lipoyl)lysine <=> [Dihydrolipoyllysine-residue (2-methylpropanoyl)transferase] S-(3-methylbutanoyl)dihydrolipoyllysine + Thiamin diphosphate (R07602, EC 1.2.4.4). Catalysed by 2-oxoisovalerate dehydrogenase E1 component subunit alpha: pdhA; 2-oxoisovalerate dehydrogenase E1 component subunit beta: H7A72_14305.
(3) [Dihydrolipoyllysine-residue (2-methylpropanoyl)transferase] S-(3-methylbutanoyl)dihydrolipoyllysine => 3-Methylbutanoyl-CoA + Enzyme N6-(dihydrolipoyl)lysine. 3-Methylbutanoyl-CoA + Enzyme N6-(dihydrolipoyl)lysine <=> CoA + [Dihydrolipoyllysine-residue (2-methylpropanoyl)transferase] S-(3-methylbutanoyl)dihydrolipoyllysine (R04097, EC 2.3.1.168). Catalysed by 2-oxoisovalerate dehydrogenase E2 component (dihydrolipoyl transacylase): H7A72_14300.
(4) Enzyme N6-(dihydrolipoyl)lysine => Enzyme N6-(lipoyl)lysine. Enzyme N6-(dihydrolipoyl)lysine + NAD+ <=> Enzyme N6-(lipoyl)lysine + NADH + H+ (R07618, EC 1.8.1.4). Catalysed by dihydrolipoyl dehydrogenase: lpdA (H7A72_06520), lpdA (H7A72_10305).
(5) From the product of step 3: 3-Methylbutanoyl-CoA => 3-Methylcrotonyl-CoA. 3-Methylbutanoyl-CoA + FAD <=> 3-Methylcrotonyl-CoA + FADH2 (R04095, EC 1.3.8.7). Catalysed by acyl-CoA dehydrogenase: H7A72_02570, H7A72_02625, H7A72_13995.
(6) 3-Methylcrotonyl-CoA => 3-Methylglutaconyl-CoA. Reaction R04138.
(7) 3-Methylglutaconyl-CoA <=> (S)-3-Hydroxy-3-methylglutaryl-CoA. Reaction R02085.
(8) (S)-3-Hydroxy-3-methylglutaryl-CoA => Acetoacetate. (S)-3-Hydroxy-3-methylglutaryl-CoA <=> Acetyl-CoA + Acetoacetate (R01360, EC 4.1.3.4). Catalysed by hydroxymethylglutaryl-CoA lyase: H7A72_01885.

Further reactions
  L-Leucine <=> 4-Methyl-2-oxopentanoate. L-Leucine + H2O + NAD+ <=> 4-Methyl-2-oxopentanoate + Ammonia + NADH + H+ (R01088, EC 1.4.1.9). Catalysed by leucine dehydrogenase: H7A72_03060.
  3-Methyl-2-oxobutanoic acid + Thiamin diphosphate => 2-Methyl-1-hydroxypropyl-ThPP. 3-Methyl-2-oxobutanoic acid + Thiamin diphosphate <=> 2-Methyl-1-hydroxypropyl-ThPP + CO2 (R07599, EC 1.2.4.4). Catalysed by 2-oxoisovalerate dehydrogenase E1 component subunit alpha: pdhA; 2-oxoisovalerate dehydrogenase E1 component subunit beta: H7A72_14305.
  2-Methyl-1-hydroxypropyl-ThPP + Enzyme N6-(lipoyl)lysine <=> [Dihydrolipoyllysine-residue (2-methylpropanoyl)transferase] S-(2-methylpropanoyl)dihydrolipoyllysine + Thiamin diphosphate (R07600, EC 1.2.4.4). Catalysed by 2-oxoisovalerate dehydrogenase E1 component subunit alpha: pdhA; 2-oxoisovalerate dehydrogenase E1 component subunit beta: H7A72_14305.
  (S)-3-Methyl-2-oxopentanoic acid + Thiamin diphosphate => 2-Methyl-1-hydroxybutyl-ThPP. (S)-3-Methyl-2-oxopentanoic acid + Thiamin diphosphate <=> 2-Methyl-1-hydroxybutyl-ThPP + CO2 (R07603, EC 1.2.4.4). Catalysed by 2-oxoisovalerate dehydrogenase E1 component subunit alpha: pdhA; 2-oxoisovalerate dehydrogenase E1 component subunit beta: H7A72_14305.
  Enzyme N6-(lipoyl)lysine + 2-Methyl-1-hydroxybutyl-ThPP => [Dihydrolipoyllysine-residue (2-methylpropanoyl)transferase] S-(2-methylbutanoyl)dihydrolipoyllysine + Thiamin diphosphate. 2-Methyl-1-hydroxybutyl-ThPP + Enzyme N6-(lipoyl)lysine <=> [Dihydrolipoyllysine-residue (2-methylpropanoyl)transferase] S-(2-methylbutanoyl)dihydrolipoyllysine + Thiamin diphosphate (R07604, EC 1.2.4.4). Catalysed by 2-oxoisovalerate dehydrogenase E1 component subunit alpha: pdhA; 2-oxoisovalerate dehydrogenase E1 component subunit beta: H7A72_14305.
  [Dihydrolipoyllysine-residue (2-methylpropanoyl)transferase] S-(2-methylbutanoyl)dihydrolipoyllysine => (S)-2-Methylbutanoyl-CoA + Enzyme N6-(dihydrolipoyl)lysine. (S)-2-Methylbutanoyl-CoA + Enzyme N6-(dihydrolipoyl)lysine <=> CoA + [Dihydrolipoyllysine-residue (2-methylpropanoyl)transferase] S-(2-methylbutanoyl)dihydrolipoyllysine (R03174, EC 2.3.1.168). Catalysed by 2-oxoisovalerate dehydrogenase E2 component (dihydrolipoyl transacylase): H7A72_14300.
  (S)-2-Methylbutanoyl-CoA => 2-Methylbut-2-enoyl-CoA. (S)-2-Methylbutanoyl-CoA + Acceptor <=> 2-Methylbut-2-enoyl-CoA + Reduced acceptor (R03172, EC 1.3.8.5, 1.3.8.7). Catalysed by acyl-CoA dehydrogenase: H7A72_02570, H7A72_02625, H7A72_13995; short-chain 2-methylacyl-CoA dehydrogenase: H7A72_11615.
  2-Methylbut-2-enoyl-CoA => (2S,3S)-3-Hydroxy-2-methylbutanoyl-CoA. (2S,3S)-3-Hydroxy-2-methylbutanoyl-CoA <=> 2-Methylbut-2-enoyl-CoA + H2O (R04204, EC 4.2.1.17). Catalysed by enoyl-CoA hydratase: H7A72_04400; 3-hydroxyacyl-CoA dehydrogenase / enoyl-CoA hydratase / 3-hydroxybutyryl-CoA epimerase: H7A72_00325.
  (2S,3S)-3-Hydroxy-2-methylbutanoyl-CoA <=> 2-Methylacetoacetyl-CoA. (2S,3S)-3-Hydroxy-2-methylbutanoyl-CoA + NAD+ <=> 2-Methylacetoacetyl-CoA + NADH + H+ (R04203, EC 1.1.1.35). Catalysed by 3-hydroxyacyl-CoA dehydrogenase / enoyl-CoA hydratase / 3-hydroxybutyryl-CoA epimerase: H7A72_00325.
  2-Methylacetoacetyl-CoA => Propanoyl-CoA + Acetyl-CoA. Propanoyl-CoA + Acetyl-CoA <=> CoA + 2-Methylacetoacetyl-CoA (R00927, EC 2.3.1.16). Catalysed by acetyl-CoA acyltransferase: H7A72_07000.
  Acetyl-CoA <=> Acetoacetyl-CoA. 2 Acetyl-CoA <=> CoA + Acetoacetyl-CoA (R00238, EC 2.3.1.16, 2.3.1.9). Catalysed by acetyl-CoA C-acetyltransferase: H7A72_00320, H7A72_00625, H7A72_02640, H7A72_04325, H7A72_06365, H7A72_11205; acetyl-CoA acyltransferase: H7A72_07000.
  [Dihydrolipoyllysine-residue (2-methylpropanoyl)transferase] S-(2-methylpropanoyl)dihydrolipoyllysine => 2-Methylpropanoyl-CoA + Enzyme N6-(dihydrolipoyl)lysine. 2-Methylpropanoyl-CoA + Enzyme N6-(dihydrolipoyl)lysine <=> CoA + [Dihydrolipoyllysine-residue (2-methylpropanoyl)transferase] S-(2-methylpropanoyl)dihydrolipoyllysine (R02662, EC 2.3.1.168). Catalysed by 2-oxoisovalerate dehydrogenase E2 component (dihydrolipoyl transacylase): H7A72_14300.
  2-Methylpropanoyl-CoA => 2-Methylprop-2-enoyl-CoA. 2-Methylpropanoyl-CoA + Acceptor <=> 2-Methylprop-2-enoyl-CoA + Reduced acceptor (R02661, EC 1.3.8.5, 1.3.8.7). Catalysed by acyl-CoA dehydrogenase: H7A72_02570, H7A72_02625, H7A72_13995; short-chain 2-methylacyl-CoA dehydrogenase: H7A72_11615.
  2-Methylprop-2-enoyl-CoA => (S)-3-Hydroxyisobutyryl-CoA. 2-Methylprop-2-enoyl-CoA + H2O <=> (S)-3-Hydroxyisobutyryl-CoA (R04224, EC 4.2.1.17). Catalysed by enoyl-CoA hydratase: H7A72_04400; 3-hydroxyacyl-CoA dehydrogenase / enoyl-CoA hydratase / 3-hydroxybutyryl-CoA epimerase: H7A72_00325.
  3-Methylcrotonyl-CoA <=> 3-Hydroxyisovaleryl-CoA. 3-Hydroxyisovaleryl-CoA <=> 3-Methylcrotonyl-CoA + H2O (R04137, EC 4.2.1.17). Catalysed by enoyl-CoA hydratase: H7A72_04400; 3-hydroxyacyl-CoA dehydrogenase / enoyl-CoA hydratase / 3-hydroxybutyryl-CoA epimerase: H7A72_00325.
  Acetoacetate <=> Acetoacetyl-CoA. Succinyl-CoA + Acetoacetate <=> Succinate + Acetoacetyl-CoA (R00410, EC 2.8.3.5). Catalysed by 3-oxoacid CoA-transferase subunit A: H7A72_11460; 3-oxoacid CoA-transferase subunit B: H7A72_11465.
  L-Valine <=> 3-Methyl-2-oxobutanoic acid. L-Valine + 2-Oxoglutarate <=> 3-Methyl-2-oxobutanoic acid + L-Glutamate (R01214, EC 2.6.1.42). Catalysed by branched-chain amino acid aminotransferase: H7A72_04640, H7A72_07130.
  L-Valine <=> 3-Methyl-2-oxobutanoic acid. L-Valine + H2O + NAD+ <=> 3-Methyl-2-oxobutanoic acid + Ammonia + NADH + H+ (R01434, EC 1.4.1.9). Catalysed by leucine dehydrogenase: H7A72_03060.
  2-Methyl-3-oxopropanoate => Propanoyl-CoA. 2-Methyl-3-oxopropanoate + CoA + NAD+ <=> Propanoyl-CoA + CO2 + NADH + H+ (R00922, EC 1.2.1.27). Catalysed by malonate-semialdehyde dehydrogenase (acetylating) / methylmalonate-semialdehyde dehydrogenase: H7A72_16205.
  L-Isoleucine <=> (S)-3-Methyl-2-oxopentanoic acid. L-Isoleucine + 2-Oxoglutarate <=> (S)-3-Methyl-2-oxopentanoic acid + L-Glutamate (R02199, EC 2.6.1.42). Catalysed by branched-chain amino acid aminotransferase: H7A72_04640, H7A72_07130.

Modules complete in this genome
  Propanoyl-CoA metabolism, propanoyl-CoA => succinyl-CoA (M00741)
